AMP biosynthesis via de novo pathway in Erysipelothrix rhusiopathiae ATCC 19414

Class: Purine metabolism. Proteins placed by automatic annotation (unreviewed entries).

Sub-pathway: AMP from IMP
Step 1 of 2: adenylosuccinate synthase (EC 6.3.4.4). Genes: purA (HMPREF0357_10010, E7FUE7)
  IMP + L-aspartate + GTP = N(6)-(1,2-dicarboxyethyl)-AMP + GDP + phosphate + 2 H(+) [RHEA:15753]
Step 2 of 2: adenylosuccinate lyase (EC 4.3.2.2). Genes: purB (HMPREF0357_10473, E7FV83)
  N(6)-(1,2-dicarboxyethyl)-AMP = fumarate + AMP [RHEA:16853]
  (2S)-2-[5-amino-1-(5-phospho-beta-D-ribosyl)imidazole-4-carboxamido]succinate = 5-amino-1-(5-phospho-beta-D-ribosyl)imidazole-4-carboxamide + fumarate [RHEA:23920]
